One subsystem of EMBL GEMs Rhodomicrobium vannielii ATCC 17100, a genome-scale metabolic model of Rhodomicrobium vannielii ATCC 17100: 99 reactions and 11 genes.
The model file names no subsystems; reactions are grouped by the subsystem or pathway that their identifiers have in BiGG, VMH, KEGG or MetaCyc, so a group may be only a fragment of its pathway.

reaction | equation | compartment | EC | gene rule | PMID
2-acyl-glycerophospho-ethanolamine acyltransferase (n-C12:0) | 2-Acyl-sn-glycero-3-phosphoethanolamine (n-C12:0) + ATP + Dodecanoate (n-C12:0) -> AMP + Phosphatidylethanolamine (didodecanoyl, n-C12:0) + Diphosphate | cytosol | - | - | -
Acyl-(acyl carrier protein):phosphate acyltransferase (C12:0) | Dodecanoyl-ACP (n-C12:0ACP) + H+ + Phosphate -> Acyl carrier protein + Dodecanoly-phosphate (n-C12:0) | cytosol | - | WP_013418965.1 or (WP_013418615.1 and WP_013418965.1) | -
Acyl-phosphate:glycerol-3-phosphate acyltransferase (C12:0) | Dodecanoly-phosphate (n-C12:0) + Glycerol 3-phosphate -> 1-dodecanoyl-sn-glycerol 3-phosphate + H+ + Phosphate | cytosol | - | WP_013420039.1 | -
1-tetradecanoyl-sn-glycerol 3-phosphate O-acyltransferase (n-C12:0) | 1-dodecanoyl-sn-glycerol 3-phosphate + Dodecanoyl-ACP (n-C12:0ACP) -> Acyl carrier protein + 1,2-didodecanoyl-sn-glycerol 3-phosphate | cytosol | 2.3.1.51 | WP_013420929.1 | -
CDP-diacylglycerol synthetase (n-C12:0) | CTP + H+ + 1,2-didodecanoyl-sn-glycerol 3-phosphate -> CDP-1,2-didodecanoylglycerol + Diphosphate | cytosol | 2.7.7.41 | WP_013419621.1 | -
Phosphatidylglycerol synthase (n-C12:0) | CDP-1,2-didodecanoylglycerol + Glycerol 3-phosphate -> CMP + H+ + Phosphatidylglycerophosphate (didodecanoyl, n-C12:0) | cytosol | 2.7.8.5 | WP_013417795.1 | -
Phosphatidylglycerol phosphate phosphatase (n-C14:0) | H2O + Phosphatidylglycerophosphate (didodecanoyl, n-C12:0) -> Phosphatidylglycerol (didodecanoyl, n-C12:0) + Phosphate | cytosol | 3.1.3.27 | - | -
Acyl-(acyl carrier protein):phosphate acyltransferase (C14:0) | H+ + Myristoyl-ACP (n-C14:0ACP) + Phosphate -> Acyl carrier protein + Tetradecanoyl-phosphate (n-C14:0) | cytosol | - | WP_013418965.1 or (WP_013418615.1 and WP_013418965.1) | -
Acyl-phosphate:glycerol-3-phosphate acyltransferase (C14:0) | Glycerol 3-phosphate + Tetradecanoyl-phosphate (n-C14:0) -> 1-tetradecanoyl-sn-glycerol 3-phosphate + H+ + Phosphate | cytosol | - | WP_013420039.1 | -
1-tetradecanoyl-sn-glycerol 3-phosphate O-acyltransferase (n-C14:0) | 1-tetradecanoyl-sn-glycerol 3-phosphate + Myristoyl-ACP (n-C14:0ACP) -> Acyl carrier protein + 1,2-ditetradecanoyl-sn-glycerol 3-phosphate | cytosol | 2.3.1.51 | WP_013420929.1 | -
CDP-diacylglycerol synthetase (n-C14:0) | CTP + H+ + 1,2-ditetradecanoyl-sn-glycerol 3-phosphate -> CDP-1,2-ditetradecanoylglycerol + Diphosphate | cytosol | 2.7.7.41 | WP_013419621.1 | -
Phosphatidylglycerol synthase (n-C14:0) | CDP-1,2-ditetradecanoylglycerol + Glycerol 3-phosphate -> CMP + H+ + Phosphatidylglycerophosphate (ditetradecanoyl, n-C14:0) | cytosol | - | WP_013417795.1 | -
Phosphatidylglycerol phosphate phosphatase (n-C14:0) | H2O + Phosphatidylglycerophosphate (ditetradecanoyl, n-C14:0) -> Phosphatidylglycerol (ditetradecanoyl, n-C14:0) + Phosphate | cytosol | - | - | -
Phosphatidylserine syntase (n-C14:0) | CDP-1,2-ditetradecanoylglycerol + L-Serine -> CMP + H+ + Phosphatidylserine (ditetradecanoyl, n-C14:0) | cytosol | - | WP_049779391.1 | -
Phosphatidylserine decarboxylase (n-C14:0) | H+ + Phosphatidylserine (ditetradecanoyl, n-C14:0) -> CO2 + Phosphatidylethanolamine (ditetradecanoyl, n-C14:0) | cytosol | - | - | -
Acyl-(acyl carrier protein):phosphate acyltransferase (C14:1) | H+ + Phosphate + Cis-tetradec-7-enoyl-[acyl-carrier protein] (n-C14:1) -> Acyl carrier protein + Tetradecanoyl-phosphate (n-C14:1) | cytosol | - | WP_013418965.1 or (WP_013418615.1 and WP_013418965.1) | -
Acyl-phosphate:glycerol-3-phosphate acyltransferase (C14:1) | Glycerol 3-phosphate + Tetradecanoyl-phosphate (n-C14:1) -> 1-tetradec-7-enoyl-sn-glycerol 3-phosphate + H+ + Phosphate | cytosol | - | WP_013420039.1 | -
1-tetradec-7-enoyl-sn-glycerol 3-phosphate O-acyltransferase (n-C14:1) | 1-tetradec-7-enoyl-sn-glycerol 3-phosphate + Cis-tetradec-7-enoyl-[acyl-carrier protein] (n-C14:1) -> Acyl carrier protein + 1,2-ditetradec-7-enoyl-sn-glycerol 3-phosphate | cytosol | 2.3.1.51 | WP_013420929.1 | -
CDP-diacylglycerol synthetase (n-C14:1) | CTP + H+ + 1,2-ditetradec-7-enoyl-sn-glycerol 3-phosphate -> CDP-1,2-ditetradec-7-enoylglycerol + Diphosphate | cytosol | 2.7.7.41 | WP_013419621.1 | -
Phosphatidylglycerol synthase (n-C14:1) | CDP-1,2-ditetradec-7-enoylglycerol + Glycerol 3-phosphate -> CMP + H+ + Phosphatidylglycerophosphate (ditetradec-7-enoyl, n-C14:1) | cytosol | - | - | -
Phosphatidylglycerol phosphate phosphatase (n-C14:1) | H2O + Phosphatidylglycerophosphate (ditetradec-7-enoyl, n-C14:1) -> Phosphatidylglycerol (ditetradec-7-enoyl, n-C14:1) + Phosphate | cytosol | - | - | -
Acyl-(acyl carrier protein):phosphate acyltransferase (C16:0) | H+ + Palmitoyl-ACP (n-C16:0ACP) + Phosphate -> Acyl carrier protein + Hexadecanoyl-phosphate (n-C16:0) | cytosol | - | WP_013418965.1 or (WP_013418615.1 and WP_013418965.1) | -
Acyl-phosphate:glycerol-3-phosphate acyltransferase (C16:0) | Glycerol 3-phosphate + Hexadecanoyl-phosphate (n-C16:0) -> 1-hexadecanoyl-sn-glycerol 3-phosphate + H+ + Phosphate | cytosol | - | WP_013420039.1 | -
1-hexadecanoyl-sn-glycerol 3-phosphate O-acyltransferase (n-C16:0) | 1-hexadecanoyl-sn-glycerol 3-phosphate + Palmitoyl-ACP (n-C16:0ACP) -> Acyl carrier protein + 1,2-dihexadecanoyl-sn-glycerol 3-phosphate | cytosol | 2.3.1.51 | WP_013420929.1 | -
CDP-diacylglycerol synthetase (n-C16:0) | CTP + H+ + 1,2-dihexadecanoyl-sn-glycerol 3-phosphate -> CDP-1,2-dihexadecanoylglycerol + Diphosphate | cytosol | 2.7.7.41 | WP_013419621.1 | -
Phosphatidylglycerol synthase (n-C16:0) | CDP-1,2-dihexadecanoylglycerol + Glycerol 3-phosphate -> CMP + H+ + Phosphatidylglycerophosphate (dihexadecanoyl, n-C16:0) | cytosol | 2.7.8.5 | WP_013417795.1 | -
Phosphatidylglycerol phosphate phosphatase (n-C16:0) | H2O + Phosphatidylglycerophosphate (dihexadecanoyl, n-C16:0) -> Phosphatidylglycerol (dihexadecanoyl, n-C16:0) + Phosphate | cytosol | 3.1.3.27 | - | -
Phosphatidylserine syntase (n-C16:0) | CDP-1,2-dihexadecanoylglycerol + L-Serine -> CMP + H+ + Phosphatidylserine (dihexadecanoyl, n-C16:0) | cytosol | 2.7.8.8 | WP_049779391.1 | -
Phosphatidylserine decarboxylase (n-C16:0) | H+ + Phosphatidylserine (dihexadecanoyl, n-C16:0) -> CO2 + Phosphatidylethanolamine (dihexadecanoyl, n-C16:0) | cytosol | 4.1.1.65 | WP_081449461.1 | -
Acyl-(acyl carrier protein):phosphate acyltransferase (C16:1) | H+ + Cis-hexadec-9-enoyl-[acyl-carrier protein] (n-C16:1) + Phosphate -> Acyl carrier protein + Hexadecanoyl-phosphate (n-C16:1) | cytosol | - | WP_013418965.1 or (WP_013418615.1 and WP_013418965.1) | -
Acyl-phosphate:glycerol-3-phosphate acyltransferase (C16:1) | Glycerol 3-phosphate + Hexadecanoyl-phosphate (n-C16:1) -> 1-hexadec-9-enoyl-sn-glycerol 3-phosphate + H+ + Phosphate | cytosol | - | WP_013420039.1 | -
1-hexadec-7-enoyl-sn-glycerol 3-phosphate O-acyltransferase (n-C16:1) | 1-hexadec-9-enoyl-sn-glycerol 3-phosphate + Cis-hexadec-9-enoyl-[acyl-carrier protein] (n-C16:1) -> Acyl carrier protein + 1,2-dihexadec-9-enoyl-sn-glycerol 3-phosphate | cytosol | 2.3.1.51 | WP_013420929.1 | -
CDP-diacylglycerol synthetase (n-C16:1) | CTP + H+ + 1,2-dihexadec-9-enoyl-sn-glycerol 3-phosphate -> CDP-1,2-dihexadec-9-enoylglycerol + Diphosphate | cytosol | 2.7.7.41 | WP_013419621.1 | -
Phosphatidylglycerol synthase (n-C16:1) | CDP-1,2-dihexadec-9-enoylglycerol + Glycerol 3-phosphate -> CMP + H+ + Phosphatidylglycerophosphate (dihexadec-9-enoyl, n-C16:1) | cytosol | 2.7.8.5 | WP_013417795.1 | -
Phosphatidylglycerol phosphate phosphatase (n-C16:1) | H2O + Phosphatidylglycerophosphate (dihexadec-9-enoyl, n-C16:1) -> Phosphatidylglycerol (dihexadec-9-enoyl, n-C16:1) + Phosphate | cytosol | 3.1.3.27 | - | -
Acyl-(acyl carrier protein):phosphate acyltransferase (C18:0) | H+ + Octadecanoyl-ACP (n-C18:0ACP) + Phosphate -> Acyl carrier protein + Octadecanoyl-phosphate (n-C18:0) | cytosol | - | WP_013418965.1 or (WP_013418615.1 and WP_013418965.1) | -
Acyl-phosphate:glycerol-3-phosphate acyltransferase (C18:0) | Glycerol 3-phosphate + Octadecanoyl-phosphate (n-C18:0) -> 1-octadecanoyl-sn-glycerol 3-phosphate + H+ + Phosphate | cytosol | - | WP_013420039.1 | -
1-octadecanoyl-sn-glycerol 3-phosphate O-acyltransferase (n-C18:0) | 1-octadecanoyl-sn-glycerol 3-phosphate + Octadecanoyl-ACP (n-C18:0ACP) -> Acyl carrier protein + 1,2-dioctadecanoyl-sn-glycerol 3-phosphate | cytosol | 2.3.1.51 | WP_013420929.1 | -
CDP-diacylglycerol synthetase (n-C18:0) | CTP + H+ + 1,2-dioctadecanoyl-sn-glycerol 3-phosphate -> CDP-1,2-dioctadecanoylglycerol + Diphosphate | cytosol | 2.7.7.41 | WP_013419621.1 | -
Phosphatidylglycerol synthase (n-C18:0) | CDP-1,2-dioctadecanoylglycerol + Glycerol 3-phosphate -> CMP + H+ + Phosphatidylglycerophosphate (dioctadecanoyl, n-C18:0) | cytosol | 2.7.8.5 | WP_013417795.1 | -
Phosphatidylglycerol phosphate phosphatase (n-C18:0) | H2O + Phosphatidylglycerophosphate (dioctadecanoyl, n-C18:0) -> Phosphatidylglycerol (dioctadecanoyl, n-C18:0) + Phosphate | cytosol | 3.1.3.27 | - | -
Phosphatidylserine syntase (n-C18:0) | CDP-1,2-dioctadecanoylglycerol + L-Serine -> CMP + H+ + Phosphatidylserine (dioctadecanoyl, n-C18:0) | cytosol | 2.7.8.8 | WP_049779391.1 | -
Phosphatidylserine decarboxylase (n-C18:0) | H+ + Phosphatidylserine (dioctadecanoyl, n-C18:0) -> CO2 + Phosphatidylethanolamine (dioctadecanoyl, n-C18:0) | cytosol | 4.1.1.65 | WP_081449461.1 | -
Acyl-(acyl carrier protein):phosphate acyltransferase (C18:1) | H+ + Cis-octadec-11-enoyl-[acyl-carrier protein] (n-C18:1) + Phosphate -> Acyl carrier protein + Octadecanoyl-phosphate (n-C18:1) | cytosol | - | WP_013418965.1 or (WP_013418615.1 and WP_013418965.1) | -
Acyl-phosphate:glycerol-3-phosphate acyltransferase (C18:1) | Glycerol 3-phosphate + Octadecanoyl-phosphate (n-C18:1) -> 1-octadec-11-enoyl-sn-glycerol 3-phosphate + H+ + Phosphate | cytosol | - | WP_013420039.1 | -
1-octadec-7-enoyl-sn-glycerol 3-phosphate O-acyltransferase (n-C18:1) | 1-octadec-11-enoyl-sn-glycerol 3-phosphate + Cis-octadec-11-enoyl-[acyl-carrier protein] (n-C18:1) -> Acyl carrier protein + 1,2-dioctadec-11-enoyl-sn-glycerol 3-phosphate | cytosol | 2.3.1.51 | WP_013420929.1 | -
CDP-diacylglycerol synthetase (n-C18:1) | CTP + H+ + 1,2-dioctadec-11-enoyl-sn-glycerol 3-phosphate -> CDP-1,2-dioctadec-11-enoylglycerol + Diphosphate | cytosol | 2.7.7.41 | WP_013419621.1 | -
Phosphatidylglycerol synthase (n-C18:1) | CDP-1,2-dioctadec-11-enoylglycerol + Glycerol 3-phosphate -> CMP + H+ + Phosphatidylglycerophosphate (dioctadec-11-enoyl, n-C18:1) | cytosol | 2.7.8.5 | WP_013417795.1 | -
Phosphatidylglycerol phosphate phosphatase (n-C18:1) | H2O + Phosphatidylglycerophosphate (dioctadec-11-enoyl, n-C18:1) -> Phosphatidylglycerol (dioctadec-11-enoyl, n-C18:1) + Phosphate | cytosol | 3.1.3.27 | - | -
Phosphatidylserine syntase (n-C18:1) | CDP-1,2-dioctadec-11-enoylglycerol + L-Serine -> CMP + H+ + Phosphatidylserine (dioctadec-11-enoyl, n-C18:1) | cytosol | 2.7.8.8 | WP_049779391.1 | -
Phosphatidylserine decarboxylase (n-C18:1) | H+ + Phosphatidylserine (dioctadec-11-enoyl, n-C18:1) -> CO2 + Phosphatidylethanolamine (dioctadec-11-enoyl, n-C18:1) | cytosol | 4.1.1.65 | - | -
Lysophospholipase L2 (2-acylglycerophosphotidate, n-C14:0) | 2-tetradecanoyl-sn-glycerol 3-phosphate + H2O -> Glycerol 3-phosphate + 2 H+ + Tetradecanoate (n-C14:0) | cytosol | 3.1.1.5 | WP_013418032.1 | -
Glycerol-3-phosphate dehydrogenase (NAD) | Glycerol 3-phosphate + NAD+ <-> Dihydroxyacetone phosphate + H+ + NADH | cytosol | 1.1.1.94 | WP_013419822.1 | -
Lysophospholipase L2 (2-acylglycerophosphotidate, n-C14:1) | 2-tetradec-7-enoyl-sn-glycerol 3-phosphate + H2O -> Glycerol 3-phosphate + 2 H+ + Tetradecenoate (n-C14:1) | cytosol | 3.1.1.5 | WP_013418032.1 | -
2-acyl-glycerophospho-ethanolamine acyltransferase (n-C14:1) | 2-Acyl-sn-glycero-3-phosphoethanolamine (n-C14:1) + ATP + Tetradecenoate (n-C14:1) -> AMP + Phosphatidylethanolamine (ditetradec-7-enoyl, n-C14:1) + Diphosphate | cytosol | - | - | -
Lysophospholipase L2 (2-acylglycerophosphotidate, n-C16:0) | 2-hexadecanoyl-sn-glycerol 3-phosphate + H2O -> Glycerol 3-phosphate + 2 H+ + Hexadecanoate (n-C16:0) | cytosol | 3.1.1.5 | WP_013418032.1 | -
Lysophospholipase L2 (2-acylglycerophosphotidate, n-C16:1) | 2-hexadec-9-enoyl-sn-glycerol 3-phosphate + H2O -> Glycerol 3-phosphate + 2 H+ + Hexadecenoate (n-C16:1) | cytosol | - | WP_013418032.1 | -
2-acyl-glycerophospho-ethanolamine acyltransferase (n-C16:1) | 2-Acyl-sn-glycero-3-phosphoethanolamine (n-C16:1) + ATP + Hexadecenoate (n-C16:1) -> AMP + Phosphatidylethanolamine (dihexadec-9enoyl, n-C16:1) + Diphosphate | cytosol | - | - | -
Lysophospholipase L2 (2-acylglycerophosphotidate, n-C18:0) | 2-octadecanoyl-sn-glycerol 3-phosphate + H2O -> Glycerol 3-phosphate + 2 H+ + Octadecanoate (n-C18:0) | cytosol | 3.1.1.5 | WP_013418032.1 | -
Lysophospholipase L2 (2-acylglycerophosphotidate, n-C18:1) | 2-octadec-11-enoyl-sn-glycerol 3-phosphate + H2O -> Glycerol 3-phosphate + 2 H+ + Octadecenoate (n-C18:1) | cytosol | - | WP_013418032.1 | -
Phosphatidylglycerol phosphate phosphatase (periplasm, n-C14:0) | H2O + Phosphatidylglycerophosphate (didodecanoyl, n-C12:0) -> Phosphatidylglycerol (didodecanoyl, n-C12:0) + Phosphate | periplasm | 3.1.3.27 | - | -
Phospholipase A2 (phosphatidylglycerol, n-C12:0) (periplasm) | H2O + Phosphatidylglycerol (didodecanoyl, n-C12:0) -> 1-Acyl-sn-glycero-3-phosphoglycerol (n-C12:0) + Dodecanoate (n-C12:0) + H+ | periplasm | - | - | -
Lysophospholipase L1 (2-acylglycerophosphoglycerol, n-C12:0) (periplasm) | 1-Acyl-sn-glycero-3-phosphoglycerol (n-C12:0) + H2O -> Dodecanoate (n-C12:0) + Glycerophosphoglycerol + H+ | periplasm | - | WP_013419915.1 | -
Phosphatidylglycerol phosphate phosphatase (periplasm, n-C14:0) | H2O + Phosphatidylglycerophosphate (ditetradecanoyl, n-C14:0) -> Phosphatidylglycerol (ditetradecanoyl, n-C14:0) + Phosphate | periplasm | - | - | -
Phospholipase A2 (phosphatidylglycerol, n-C14:0) (periplasm) | H2O + Phosphatidylglycerol (ditetradecanoyl, n-C14:0) -> 1-Acyl-sn-glycero-3-phosphoglycerol (n-C14:0) + H+ + Tetradecanoate (n-C14:0) | periplasm | - | - | -
Lysophospholipase L1 (2-acylglycerophosphoglycerol, n-C14:0) (periplasm) | 1-Acyl-sn-glycero-3-phosphoglycerol (n-C14:0) + H2O -> Glycerophosphoglycerol + H+ + Tetradecanoate (n-C14:0) | periplasm | - | WP_013419915.1 | -
Phosphatidylglycerol phosphate phosphatase (periplasm, n-C16:0) | H2O + Phosphatidylglycerophosphate (dihexadecanoyl, n-C16:0) -> Phosphatidylglycerol (dihexadecanoyl, n-C16:0) + Phosphate | periplasm | 3.1.3.27 | - | -
Phospholipase A2 (phosphatidylglycerol, n-C16:0) (periplasm) | H2O + Phosphatidylglycerol (dihexadecanoyl, n-C16:0) -> 1-Acyl-sn-glycero-3-phosphoglycerol (n-C16:0) + H+ + Hexadecanoate (n-C16:0) | periplasm | - | - | -
Lysophospholipase L1 (2-acylglycerophosphoglycerol, n-C16:0) (periplasm) | 1-Acyl-sn-glycero-3-phosphoglycerol (n-C16:0) + H2O -> Glycerophosphoglycerol + H+ + Hexadecanoate (n-C16:0) | periplasm | - | WP_013419915.1 | -
Phosphatidylglycerol phosphate phosphatase (periplasm, n-C16:1) | H2O + Phosphatidylglycerophosphate (dihexadec-9-enoyl, n-C16:1) -> Phosphatidylglycerol (dihexadec-9-enoyl, n-C16:1) + Phosphate | periplasm | 3.1.3.27 | - | -
Phospholipase A2 (phosphatidylglycerol, n-C16:1) (periplasm) | H2O + Phosphatidylglycerol (dihexadec-9-enoyl, n-C16:1) -> 1-Acyl-sn-glycero-3-phosphoglycerol (n-C16:1) + H+ + Hexadecenoate (n-C16:1) | periplasm | - | - | -
Lysophospholipase L1 (2-acylglycerophosphoglycerol, n-C16:1) (periplasm) | 1-Acyl-sn-glycero-3-phosphoglycerol (n-C16:1) + H2O -> Glycerophosphoglycerol + H+ + Hexadecenoate (n-C16:1) | periplasm | - | WP_013419915.1 | -
Phosphatidylglycerol phosphate phosphatase (periplasm, n-C18:0) | H2O + Phosphatidylglycerophosphate (dioctadecanoyl, n-C18:0) -> Phosphatidylglycerol (dioctadecanoyl, n-C18:0) + Phosphate | periplasm | 3.1.3.27 | - | -
Phospholipase A2 (phosphatidylglycerol, n-C18:0) (periplasm) | H2O + Phosphatidylglycerol (dioctadecanoyl, n-C18:0) -> 1-Acyl-sn-glycero-3-phosphoglycerol (n-C18:0) + H+ + Octadecanoate (n-C18:0) | periplasm | - | - | -
Lysophospholipase L1 (2-acylglycerophosphoglycerol, n-C18:0) (periplasm) | 1-Acyl-sn-glycero-3-phosphoglycerol (n-C18:0) + H2O -> Glycerophosphoglycerol + H+ + Octadecanoate (n-C18:0) | periplasm | - | WP_013419915.1 | -
Phosphatidylglycerol phosphate phosphatase (periplasm, n-C18:1) | H2O + Phosphatidylglycerophosphate (dioctadec-11-enoyl, n-C18:1) -> Phosphatidylglycerol (dioctadec-11-enoyl, n-C18:1) + Phosphate | periplasm | 3.1.3.27 | - | -
Phospholipase A2 (phosphatidylglycerol, n-C18:1) (periplasm) | H2O + Phosphatidylglycerol (dioctadec-11-enoyl, n-C18:1) -> 1-Acyl-sn-glycero-3-phosphoglycerol (n-C18:1) + H+ + Octadecenoate (n-C18:1) | periplasm | - | - | -
Lysophospholipase L1 (2-acylglycerophosphoglycerol, n-C18:1) (periplasm) | 1-Acyl-sn-glycero-3-phosphoglycerol (n-C18:1) + H2O -> Glycerophosphoglycerol + H+ + Octadecenoate (n-C18:1) | periplasm | - | WP_013419915.1 | -
Phospholipase A1 (phosphatidate, n-C14:0) (periplasm) | H2O + 1,2-ditetradecanoyl-sn-glycerol 3-phosphate -> 2-tetradecanoyl-sn-glycerol 3-phosphate + Tetradecanoate (n-C14:0) | periplasm | 3.1.1.32 | - | -
Phospholipase A1 (phosphatidate, n-C14:1) (periplasm) | H2O + 1,2-ditetradec-7-enoyl-sn-glycerol 3-phosphate -> 2-tetradec-7-enoyl-sn-glycerol 3-phosphate + Tetradecenoate (n-C14:1) | periplasm | 3.1.1.32 | - | -
Phospholipase A1 (phosphatidate, n-C16:0) (periplasm) | H2O + 1,2-dihexadecanoyl-sn-glycerol 3-phosphate -> 2-hexadecanoyl-sn-glycerol 3-phosphate + Hexadecanoate (n-C16:0) | periplasm | 3.1.1.32 | - | -
Phospholipase A1 (phosphatidate, n-C16:1) (periplasm) | H2O + 1,2-dihexadec-9-enoyl-sn-glycerol 3-phosphate -> 2-hexadec-9-enoyl-sn-glycerol 3-phosphate + Hexadecenoate (n-C16:1) | periplasm | - | - | -
Phospholipase A1 (phosphatidate, n-C18:0) (periplasm) | H2O + 1,2-dioctadecanoyl-sn-glycerol 3-phosphate -> 2-octadecanoyl-sn-glycerol 3-phosphate + Octadecanoate (n-C18:0) | periplasm | 3.1.1.32 | - | -
Phospholipase A1 (phosphatidate, n-C18:1) (periplasm) | H2O + 1,2-dioctadec-11-enoyl-sn-glycerol 3-phosphate -> 2-octadec-11-enoyl-sn-glycerol 3-phosphate + Octadecenoate (n-C18:1) | periplasm | - | - | -
Phospholipase A1 (phosphatidylethanolamine, n-C12:0) (periplasm) | H2O + Phosphatidylethanolamine (didodecanoyl, n-C12:0) -> 2-Acyl-sn-glycero-3-phosphoethanolamine (n-C12:0) + Dodecanoate (n-C12:0) + H+ | periplasm | - | - | -
Phospholipase A1 (phosphatidylethanolamine, n-C14:1) (periplasm) | H2O + Phosphatidylethanolamine (ditetradec-7-enoyl, n-C14:1) -> 2-Acyl-sn-glycero-3-phosphoethanolamine (n-C14:1) + H+ + Tetradecenoate (n-C14:1) | periplasm | - | - | -
Phospholipase A1 (phosphatidylethanolamine, n-C16:1) (periplasm) | H2O + Phosphatidylethanolamine (dihexadec-9enoyl, n-C16:1) -> 2-Acyl-sn-glycero-3-phosphoethanolamine (n-C16:1) + H+ + Hexadecenoate (n-C16:1) | periplasm | - | - | -
Phospholipase A2 (phosphatidate, n-C12:0) (periplasm) | H2O + 1,2-didodecanoyl-sn-glycerol 3-phosphate -> 1-dodecanoyl-sn-glycerol 3-phosphate + Dodecanoate (n-C12:0) + H+ | periplasm | 3.1.1.4 | - | -
Lysophospholipase L1 (2-acylglycerophosphotidate, n-C12:0) (periplasm) | 1-dodecanoyl-sn-glycerol 3-phosphate + H2O -> Dodecanoate (n-C12:0) + Glycerol 3-phosphate + H+ | periplasm | 3.1.1.5 | WP_013419915.1 | -
Phospholipase A2 (phosphatidylethanolamine, n-C14:0) (periplasm) | H2O + Phosphatidylethanolamine (ditetradecanoyl, n-C14:0) -> 1-Acyl-sn-glycero-3-phosphoethanolamine (n-C14:0) + H+ + Tetradecanoate (n-C14:0) | periplasm | - | - | -
Lysophospholipase L1 (2-acylglycerophosphoethanolamine, n-C14:0) (periplasm) | 1-Acyl-sn-glycero-3-phosphoethanolamine (n-C14:0) + H2O -> Sn-Glycero-3-phosphoethanolamine + H+ + Tetradecanoate (n-C14:0) | periplasm | - | WP_013419915.1 | -
Phospholipase A2 (phosphatidylethanolamine, n-C16:0) (periplasm) | H2O + Phosphatidylethanolamine (dihexadecanoyl, n-C16:0) -> 1-Acyl-sn-glycero-3-phosphoethanolamine (n-C16:0) + H+ + Hexadecanoate (n-C16:0) | periplasm | - | - | -
Lysophospholipase L1 (2-acylglycerophosphoethanolamine, n-C16:0) (periplasm) | 1-Acyl-sn-glycero-3-phosphoethanolamine (n-C16:0) + H2O -> Sn-Glycero-3-phosphoethanolamine + H+ + Hexadecanoate (n-C16:0) | periplasm | - | WP_013419915.1 | -
Phospholipase A2 (phosphatidylethanolamine, n-C18:0) (periplasm) | H2O + Phosphatidylethanolamine (dioctadecanoyl, n-C18:0) -> 1-Acyl-sn-glycero-3-phosphoethanolamine (n-C18:0) + H+ + Octadecanoate (n-C18:0) | periplasm | - | - | -
Lysophospholipase L1 (2-acylglycerophosphoethanolamine, n-C18:0) (periplasm) | 1-Acyl-sn-glycero-3-phosphoethanolamine (n-C18:0) + H2O -> Sn-Glycero-3-phosphoethanolamine + H+ + Octadecanoate (n-C18:0) | periplasm | - | WP_013419915.1 | -
Phospholipase A2 (phosphatidylethanolamine, n-C18:1) (periplasm) | H2O + Phosphatidylethanolamine (dioctadec-11-enoyl, n-C18:1) -> 1-Acyl-sn-glycero-3-phosphoethanolamine (n-C18:1) + H+ + Octadecenoate (n-C18:1) | periplasm | - | - | -
Lysophospholipase L1 (2-acylglycerophosphoethanolamine, n-C18:1) (periplasm) | 1-Acyl-sn-glycero-3-phosphoethanolamine (n-C18:1) + H2O -> Sn-Glycero-3-phosphoethanolamine + H+ + Octadecenoate (n-C18:1) | periplasm | - | WP_013419915.1 | -
Phospholipase A2 (phosphatidylglycerol, n-C14:1) (periplasm) | H2O + Phosphatidylglycerol (ditetradec-7-enoyl, n-C14:1) -> 1-Acyl-sn-glycero-3-phosphoglycerol (n-C14:1) + H+ + Tetradecenoate (n-C14:1) | periplasm | - | - | -
Lysophospholipase L1 (2-acylglycerophosphoglycerol, n-C14:1) (periplasm) | 1-Acyl-sn-glycero-3-phosphoglycerol (n-C14:1) + H2O -> Glycerophosphoglycerol + H+ + Tetradecenoate (n-C14:1) | periplasm | - | WP_013419915.1 | -

Subsystem: Glycerophospholipid metabolism